Photosystem I in Persicimonas caeni YN101

Genome GCF_007993775.1 (Myxococcota); 2 of 17 orthologous groups present.

- Ycf3, Photosystem I assembly protein Ycf3, contains TPR repeats (COG5713): FRD00_RS16650 (WP_141198779.1, 1116 aa), FRD00_RS19995 (WP_141199402.1, 1232 aa), FRD00_RS24035 (WP_141200154.1, 289 aa), FRD00_RS26280 (WP_141200566.1, 265 aa)
- Ycf37, Photosystem I assembly protein Ycf37, contains TPR repeats (COG5714): FRD00_RS04225 (WP_168210396.1, 510 aa), FRD00_RS28230 (WP_141200936.1, 1736 aa)
Not found in this genome: PsaA (COG5701), PsaB (COG5702), PsaC (COG5703), PsaD (COG5704), PsaE (COG5705), PsaF (COG5706), PsaI (COG5707), PsaJ (COG5708), PsaK (COG5709), PsaL (COG5710), PsaM (COG5711), Ycf4 (COG5712), Ycf33 (COG5715), LHCA5 (COG5743), PsaX (COG5745)
